DNA replication in Phoenicopterus ruber ruber

Class: Genetic information processing. Proteins placed by automatic annotation (unreviewed entries).

Member: ribonucleoside-diphosphate reductase (EC 1.17.4.1). Genes: N337_07708 (A0A091VAH1)
  a 2'-deoxyribonucleoside 5'-diphosphate + [thioredoxin]-disulfide + H2O = a ribonucleoside 5'-diphosphate + [thioredoxin]-dithiol [RHEA:23252]
